Organism: Helicobacter canadensis MIT 98-5491
Category: Metabolic
Propagated by homology from PW002028

Summary:
The biosynthesis of thiamin begins with a PRPP being degraded by reacting with a water molecule and an L-glutamine through a amidophosphoribosyl transferase resulting in the release of an L-glutamate, a diphosphate and a 5-phospho-beta-d-ribosylamine(PRA). The latter compound, PRA, is further degrade through a phosphoribosylamine glycine ligase by reacting with a glycine and an ATP. This reaction results in the release of a hydrogen ion, an ADP, a phosphate and a N1-(5-phospho-beta-d-ribosyl)glycinamide(GAR). GAR can be metabolized by two different phosphoribosylglycinamide formyltransferase. GAR reacts with a N10-formyl tetrahydrofolate, in this case 10-formyl-tetrahydrofolate mono-L-glutamate, through a phosphoribosylglycinamide formyltransferase 1 resulting in the release of a hydroge ion, a tetrahydrofolate and a N2-formyl-N1-(5-phospho-Beta-D-ribosyl)glycinamide(FGAR). On the other hand, GAR can react with a formate and an ATP molecule through a phosphoribosylglycinamide formyltransferase 2 resulting in a release of a ADP, a phosphate, a hydrogen ion and a FGAR. The FGAR compound gets degraded by interacting with a water molecule, an L-glutamine and an ATP molecule thorugh a phosphoribosylformylglycinamide synthase resulting in the release of a L-glutamate, a phosphate, an ADP molecule, a hydrogen ion and a 2-(formamido)-N1-(5-phopho-Beta-D-ribosyl)acetamidine (FGAM). This compound is further degraded by reacting with an ATP molecule through a phosphoribosylformylglycinamide cyclo-ligase resulting in the release of a phosphate, an ADP, a hydrogen ion and a 5-amino-1-(5-phospho-beta-d-ribosyl)imidazole (AIR). The AIR molecule is degraded by reacting with a S-adenosyl-L-methionine through a HMP-P synthase resulting in the release of 3 hydrogen ions, a carbon monoxide, a formate molecule, L-methionine, 5'-deoxyadenosine and 4- amino-2-methyl-5-phophomethylpyrimidine (HMP-P). This resulting compound is phosphorylated thorugh a ATP driven phosphohydroxymethylpyrimidine kinase resulting in the release of an ADP and 4-amino-2-methyl-5-diphosphomethylpyrimidine (HMP-PP). The resulting compound interacts with a thiazole tautomer and 2 hydrogen ion through a Thiamine phosphate synthase resulting in the release of a pyrophosphate, a carbon dioxide molecule and Thiamin phosphate. This compound is phosphorylated through an ATP driven thiamin monophosphate kinase resulting in a release of an ADP and a thiamin diphosphate.

Proteins:
Amidophosphoribosyltransferase; Phosphoribosylamine--glycine ligase; Phosphoribosylglycinamide formyltransferase; Phosphoribosylformylglycinamidine synthase; Phosphoribosylformylglycinamidine cyclo-ligase; Phosphomethylpyrimidine synthase; Kinase; Dihydroxy-acid dehydratase

Genes in the diagram:
purF, purD, purN, purL, purM, thiC, thiE, thiL, carB

Compounds and other labels in the diagram:
10-formyl-tetrahydrofolate mono-L-glutamate; 2-((2R,5Z)-2-Carboxy-4-methylthiazol-5(2H)-ylidene)ethyl phosphate; 2-(Formamido)-N1-(5-phospho-D-ribosyl)acetamidine; 4-amino-2-methyl-5-diphosphomethylpyrimidine; 4-amino-2-methyl-5-phosphomethylpyrimidine; 5'-Deoxyadenosine; 5'-Phosphoribosyl-N-formylglycinamide; 5-Aminoimidazole ribonucleotide; 5-Phosphoribosylamine; Adenosine diphosphate; Adenosine triphosphate; amidophosphoribosyltransferase; Carbon dioxide; Carbon monoxide; D-Glutamine; Formic acid; Glycine; Hydrogen Ion; L-Glutamic acid; L-Glutamine; L-Methionine; Magnesium; N1-(5-phospho-β-D-ribosyl)glycinamide; NADH; NADPH; Phosphate; Phosphoribosyl pyrophosphate; Potassium; Pyrophosphate; S-Adenosylmethionine; tetrahydropteroyl mono-L-glutamate; Thiamine monophosphate; Thiamine pyrophosphate; Water

Reactions among these elements:
1. 5-Phosphoribosylamine + Pyrophosphate + L-Glutamic acid <=> L-Glutamine + Phosphoribosyl pyrophosphate + Water; enzyme: Amidophosphoribosyltransferase, amidophosphoribosyl transferase

Pathway: Thiamine Pyrophosphate Biosynthesis (PW685959)